A KEGG organism pathway
Organism: Dehalogenimonas formicexedens (Prokaryotes > Bacteria > Chloroflexota > Dehalogenimonas)
Derived from the reference map by orthology, which does not show that the pathway is active here.

[Reaction sequence 1]
1. L-Serine => O-Acetyl-L-serine. L-Serine + Acetyl-CoA <=> O-Acetyl-L-serine + CoA (R00586, EC 2.3.1.30). Catalysed by serine O-acetyltransferase: cysE (Dform_01439).
2. O-Acetyl-L-serine + Hydrogen sulfide => L-Cysteine. O-Acetyl-L-serine + Hydrogen sulfide <=> L-Cysteine + Acetate (R00897, EC 2.5.1.47). Catalysed by cysteine synthase: cysK (Dform_00097).

[Further reactions]
3'-Phosphoadenylyl sulfate => Sulfite. Thioredoxin + 3'-Phosphoadenylyl sulfate <=> Thioredoxin disulfide + Sulfite + Adenosine 3',5'-bisphosphate (R02021, EC 1.8.4.8). Catalysed by phosphoadenosine phosphosulfate reductase: Dform_02023.
L-Homoserine => O-Succinyl-L-homoserine. Succinyl-CoA + L-Homoserine <=> CoA + O-Succinyl-L-homoserine (R01777, EC 2.3.1.46). Catalysed by homoserine O-acetyltransferase/O-succinyltransferase: metX (Dform_00477).

This pathway is Sulfur metabolism - Dehalogenimonas formicexedens.
KEGG pathway dfo00920
Class: Metabolism > Energy metabolism

[Modules complete in this genome]
Cysteine biosynthesis, serine => cysteine (M00021)
